Organism: Cucumis melo
Source: PlantRegMap
Method: promoter scan with the factor's binding motif, no further support

Genes with the motif in their promoter (140):
MELO3C015574, MELO3C015842, MELO3C007401, MELO3C008125, MELO3C011838, MELO3C022377, MELO3C021318, MELO3C019682, MELO3C024266, MELO3C027088, MELO3C022872, MELO3C015357, MELO3C026142, MELO3C022405, MELO3C005366, MELO3C008769, MELO3C010827, MELO3C005306, MELO3C010214, MELO3C011632, MELO3C022796, MELO3C018597, MELO3C006485, MELO3C025312, MELO3C007071,
MELO3C007745, MELO3C002277, MELO3C003390, MELO3C024310, MELO3C020304, MELO3C007305, MELO3C005058, MELO3C005305, MELO3C002922, MELO3C020965, MELO3C015272, MELO3C017319, MELO3C014178, MELO3C006844, MELO3C010395, MELO3C019525, MELO3C019091, MELO3C019559, MELO3C016911, MELO3C005761, MELO3C014213, MELO3C009203, MELO3C005538, MELO3C025354, MELO3C024129,
MELO3C015988, MELO3C013106, MELO3C002092, MELO3C016825, MELO3C008330, MELO3C020905, MELO3C002587, MELO3C007045, MELO3C013210, MELO3C010196, MELO3C025423, MELO3C004040, MELO3C025592, MELO3C022527, MELO3C023307, MELO3C002684, MELO3C020115, MELO3C021082, MELO3C024521, MELO3C021988, MELO3C004456, MELO3C010230, MELO3C016003, MELO3C005522, MELO3C005832,
MELO3C015169, MELO3C009725, MELO3C002683, MELO3C026809, MELO3C003218, MELO3C018928, MELO3C024607, MELO3C016566, MELO3C007002, MELO3C007881, MELO3C021797, MELO3C017598, MELO3C005241, MELO3C008167, MELO3C011132, MELO3C025039, MELO3C008400, MELO3C023093, MELO3C017699, MELO3C011832, MELO3C023392, MELO3C010964, MELO3C006730, MELO3C021282, MELO3C016997,
MELO3C013916, MELO3C005337, MELO3C012777, MELO3C004688, MELO3C015270, MELO3C008027, MELO3C012240, MELO3C018738, MELO3C020412, MELO3C018144, MELO3C025749, MELO3C008024, MELO3C019787, MELO3C014577, MELO3C009576, MELO3C006895, MELO3C026057, MELO3C022498, MELO3C013368, MELO3C018905, MELO3C015966, MELO3C011134, MELO3C019604, MELO3C018862, MELO3C014214,
MELO3C020218, MELO3C009883, MELO3C012108, MELO3C018987, MELO3C003675, MELO3C013811, MELO3C023367, MELO3C001587, MELO3C023134, MELO3C017255, MELO3C025716, MELO3C020553, MELO3C006268, MELO3C012476, MELO3C021808

Regulon: MELO3C012105 targets
